Carbohydrate-active enzymes of one genome, by CAZy family (locus or protein name [GenBank protein]).
Glycoside Hydrolases (GH) in 14 proteins; GlycosylTransferases (GT) in 22 proteins; Polysaccharide Lyases (PL) in 1 proteins; Carbohydrate Esterases (CE) in 2 proteins; Carbohydrate-Binding Modules (CBM) in 5 proteins

GH1 (2): A2V17_11640 [ASC51718.1]; A2V17_01390 [ASC49818.1]
GH13 (2): A2V17_08080 [ASC51083.1]; A2V17_02345 [ASC50003.1]
GH32 (1): A2V17_10685 [ASC51546.1]
GH73 (5): A2V17_05310 [ASC50554.1]; A2V17_12250 [ASC51835.1]; A2V17_09495 [ASC51357.1]; A2V17_04590 [ASC50415.1]; A2V17_14105 [ASC52185.1]
GH170 (1): A2V17_00990 [ASC49739.1]
GHnc (3): A2V17_07735 [ASC51016.1]; A2V17_13665 [ASC52104.1]; A2V17_11080 [ASC51617.1]
GT2 (6): A2V17_04310 [ASC50362.1]; A2V17_03645 [ASC50234.1]; A2V17_01350 [ASC49810.1]; A2V17_14215 [ASC52207.1]; A2V17_03310 [ASC50169.1]; A2V17_13635 [ASC52098.1]
GT4 (7): A2V17_00815 [ASC49708.1]; A2V17_14125 [ASC52189.1]; A2V17_02930 [ASC50095.1]; A2V17_02935 [ASC50096.1]; A2V17_00830 [ASC49711.1]; A2V17_07490 [ASC50970.1]; A2V17_00675 [ASC49680.1]
GT8 (1): A2V17_14120 [ASC52188.1]
GT26 (1): A2V17_03290 [ASC50165.1]
GT28 (2): A2V17_07270 [ASC50929.1]; A2V17_05120 [ASC50519.1]
GT51 (3): A2V17_10225 [ASC51460.1]; A2V17_07450 [ASC50962.1]; A2V17_09260 [ASC51312.1]
GT119 (2): A2V17_05625 [ASC50614.1]; A2V17_11020 [ASC51605.1]
PL8 (1): A2V17_11710 [ASC51731.1]
CE4 (1): A2V17_14225 [ASC52209.1]
CE9 (1): A2V17_03630 [ASC50231.1]
CBM50 (3): A2V17_07620 [ASC50995.1]; A2V17_03930 [ASC50288.1]; A2V17_00575 [ASC52261.1]
CBM50+CBM50 (1): A2V17_03440 [ASC50195.1]
CBM50+CBM50+CBM50 (1): A2V17_02290 [ASC49993.1]

Name of this entry: Staphylococcus aureus ISU935.